Organism: Dinoponera quadriceps. Proteins placed by automatic annotation (unreviewed entries).

Sub-pathway: myo-inositol from D-glucose 6-phosphate
Step 1 of 2: inositol-3-phosphate synthase (EC 5.5.1.4). Genes: LOC106744284 (A0A6P3X828)
  D-glucose 6-phosphate = 1D-myo-inositol 3-phosphate [RHEA:10716]
Step 2 of 2: inositol-phosphate phosphatase (EC 3.1.3.25). Genes: LOC106749658 (A0A6P3Y1V9), LOC106749657 (A0A6P3Y1X5), LOC106752140 (A0A6P3YH22)
  a myo-inositol phosphate + H2O = myo-inositol + phosphate [RHEA:24056]

Pathway: myo-inositol biosynthesis (polyol metabolism) in Dinoponera quadriceps.
